Peroxisome - Roseovarius phycicola
KEGG pathway rphc04146
Organism: Roseovarius phycicola (Prokaryotes > Bacteria > Alphaproteobacteria > Roseovarius)
Derived from the reference map by orthology, which does not show that the pathway is active here.
Only part of this genome's gene assignments is listed here.
Class: Cellular Processes > Transport and catabolism

Peroxisomes are essential organelles that play a key role in redox signalling and lipid homeostasis. They contribute to many crucial metabolic processes such as fatty acid oxidation, biosynthesis of ether lipids and free radical detoxification. The biogenesis of peroxisomes starts with the early peroxins PEX3, PEX16 and PEX19 and proceeds via several steps. The import of membrane proteins into peroxisomes needs PEX19 for recognition, targeting and insertion via docking at PEX3. Matrix proteins in the cytosol are recognized by peroxisomal targeting signals (PTS) and transported to the docking complex at the peroxisomal membrane. Peroxisomes' deficiencies lead to severe and often fatal inherited peroxisomal disorders (PD). PDs are usually classified in two groups. The first group is disorders of peroxisome biogenesis which include Zellweger syndrome, and the second group is single peroxisomal enzyme deficiencies.

Genes
- RZ517_15435: NADP-dependent isocitrate dehydrogenase [K00031; EC 1.1.1.42]
- RZ517_06095: aminotransferase class V-fold PLP-dependent enzyme [K00830; EC 2.6.1.44, 2.6.1.45, 2.6.1.51]
- RZ517_09185: aminotransferase class V-fold PLP-dependent enzyme [K00830; EC 2.6.1.44, 2.6.1.45, 2.6.1.51]
- RZ517_07905: malonyl-CoA decarboxylase [K01578; EC 4.1.1.9]
- RZ517_12200: hydroxymethylglutaryl-CoA lyase [K01640; EC 4.1.3.4]
- RZ517_01685: CaiB/BaiF CoA-transferase family protein [K01796; EC 5.1.99.4]
- RZ517_12880: AMP-binding protein [K01897; EC 6.2.1.3]
- RZ517_17510: AMP-binding protein [K01897; EC 6.2.1.3]
- nudC (RZ517_03875): (GenBank) NAD(+) diphosphatase [K03426; EC 3.6.1.22]
- RZ517_08390: superoxide dismutase [K04564; EC 1.15.1.1]
